Glycine, serine and threonine metabolism - Aquiluna sp. KACHI24
KEGG pathway aqk00260
Organism: Aquiluna sp. KACHI24 (Prokaryotes > Bacteria > Actinomycetota > Aquiluna)
Genes are placed on KEGG's reference pathway by orthology. The organism may not use every step.
Only part of this genome's gene assignments is listed here.
Class: Metabolism > Amino acid metabolism

[Glycine cleavage system (module M00621, complete in this genome)]
1) Glycine + Lipoylprotein <=> [Protein]-S8-aminomethyldihydrolipoyllysine + CO2 (R03425, EC 1.4.4.2). Catalysed by glycine cleavage system P protein (glycine dehydrogenase): gcvP (AKACHI_12620).
2) [Protein]-S8-aminomethyldihydrolipoyllysine + Tetrahydrofolate <=> Dihydrolipoylprotein + 5,10-Methylenetetrahydrofolate + Ammonia (R04125, EC 2.1.2.10). Catalysed by glycine cleavage system T protein (aminomethyltransferase): gcvT (AKACHI_12600).
3) Dihydrolipoylprotein => Lipoylprotein. Dihydrolipoylprotein + NAD+ <=> Lipoylprotein + NADH + H+ (R03815, EC 1.8.1.4). Catalysed by dihydrolipoyl dehydrogenase: pdhD (AKACHI_06950).
4) From the substrate of step 2: Glycine + Tetrahydrofolate => Ammonia + 5,10-Methylenetetrahydrofolate. Glycine + Tetrahydrofolate + NAD+ <=> 5,10-Methylenetetrahydrofolate + Ammonia + CO2 + NADH + H+ (R01221, EC 1.4.1.27). Catalysed by glycine cleavage system P protein (glycine dehydrogenase): gcvP; dihydrolipoyl dehydrogenase: pdhD; glycine cleavage system T protein (aminomethyltransferase): gcvT; glycine cleavage system H protein: gcvH (AKACHI_12610).

[Threonine biosynthesis, aspartate => homoserine => threonine (module M00018, partly present)]
1) L-Aspartate => 4-Phospho-L-aspartate. Reaction R00480.
2) 4-Phospho-L-aspartate => L-Aspartate 4-semialdehyde. L-Aspartate 4-semialdehyde + Orthophosphate + NADP+ <=> 4-Phospho-L-aspartate + NADPH + H+ (R02291, EC 1.2.1.11). Catalysed by aspartate-semialdehyde dehydrogenase: asd (AKACHI_10950).
3) L-Aspartate 4-semialdehyde <=> L-Homoserine. Reaction R01773 or R01775.
4) L-Homoserine => O-Phospho-L-homoserine. ATP + L-Homoserine <=> ADP + O-Phospho-L-homoserine (R01771, EC 2.7.1.39). Catalysed by homoserine kinase: thrB (AKACHI_03840).
5) O-Phospho-L-homoserine => L-Threonine. O-Phospho-L-homoserine + H2O <=> L-Threonine + Orthophosphate (R01466, EC 4.2.3.1). Catalysed by threonine synthase: AKACHI_03830.

[Serine biosynthesis, glycerate-3P => serine (module M00020, partly present)]
1) 3-Phospho-D-glycerate <=> 3-Phosphonooxypyruvate. 3-Phospho-D-glycerate + NAD+ <=> 3-Phosphonooxypyruvate + NADH + H+ (R01513, EC 1.1.1.95). Catalysed by D-3-phosphoglycerate dehydrogenase / 2-oxoglutarate reductase: AKACHI_03230.
2) 3-Phosphonooxypyruvate <=> O-Phospho-L-serine. O-Phospho-L-serine + 2-Oxoglutarate <=> 3-Phosphonooxypyruvate + L-Glutamate (R04173, EC 2.6.1.52). Catalysed by phosphoserine aminotransferase: serC (AKACHI_09860).
3) O-Phospho-L-serine => L-Serine. Reaction R00582.

[Further reactions]
Glycine <=> L-Serine. 5,10-Methylenetetrahydrofolate + Glycine + H2O <=> Tetrahydrofolate + L-Serine (R00945, EC 2.1.2.1). Catalysed by glycine hydroxymethyltransferase: glyA1 (AKACHI_02320).
Betaine aldehyde => Betaine. Betaine aldehyde + NAD+ + H2O <=> Betaine + NADH + 2 H+ (R02565, EC 1.2.1.8). Catalysed by betaine-aldehyde dehydrogenase: betB (AKACHI_04070).
Betaine aldehyde => Betaine. Betaine aldehyde + NADP+ + H2O <=> Betaine + NADPH + 2 H+ (R02566, EC 1.2.1.8). Catalysed by betaine-aldehyde dehydrogenase: betB.
L-Serine => L-Tryptophan. L-Serine + Indoleglycerol phosphate <=> L-Tryptophan + D-Glyceraldehyde 3-phosphate + H2O (R02722, EC 4.2.1.20). Catalysed by tryptophan synthase alpha chain: trpA (AKACHI_06140); tryptophan synthase beta chain: trpB (AKACHI_06150).
2-Phospho-D-glycerate <=> 3-Phospho-D-glycerate (R01518, EC 5.4.2.11). Catalysed by 2,3-bisphosphoglycerate-dependent phosphoglycerate mutase: gpmA (AKACHI_10150).

[Modules complete in this genome]
Glycine cleavage system (M00621)
